Organism: Eucalyptus grandis
Source: MapMan bin assignment (PLAZA 5.0)

Genes assigned to this bin (33):
- Eucgr.F00010
- Eucgr.F00013
- Eucgr.F00016
- Eucgr.F00256
- Eucgr.F00261
- Eucgr.F00262
- Eucgr.F00263
- Eucgr.F00264
- Eucgr.F00787
- Eucgr.L02698
- LOC104418582 (patatin-like protein 3)
- LOC104418583 (patatin-like protein 3)
- LOC104418598 (patatin-like protein 1)
- LOC104418600 (patatin-like protein 2)
- LOC104420453 (patatin-like protein 2)
- LOC104429956 (patatin-like protein 2)
- LOC104443284 (patatin-like protein 2)
- LOC104447749 (patatin-like protein 2)
- LOC104447921 (patatin-like protein 2)
- LOC104447923 (patatin-like protein 2)
- LOC104448269 (patatin-like protein 2)
- LOC104449341 (patatin-like protein 2)
- LOC104449342 (patatin-like protein 2)
- LOC104451078 (patatin-like protein 2)
- LOC104451079 (patatin-like protein 2)
- LOC104451083 (patatin-like protein 2)
- LOC104451088 (patatin-like protein 2)
- LOC104451152 (patatin-like protein 2)
- LOC104451156 (patatin-like protein 2)
- LOC104451160 (patatin-like protein 2)
- LOC104451161 (patatin-like protein 2)
- LOC104455003 (patatin-like protein 2)
- LOC104455056 (patatin-like protein 2)

MapMan bin: Lipid metabolism > lipid degradation > phospholipase activities > phospholipase A2 activities > phospholipase A2 (pPLA2-II)
Identifier: 5.7.2.2.3
Parent bin: Lipid metabolism > lipid degradation > phospholipase activities > phospholipase A2 activities
